Organism: Mesomycoplasma hyopneumoniae 168-L, genome GCF_000400855.1 (Mycoplasmota); 29 of 33 orthologous groups of one pathway present.

- RplA, Ribosomal protein L1 (COG0081): MHP168L_RS02505 (WP_014579884.1, 231 aa)
- RplB, Ribosomal protein L2 (COG0090): MHP168L_RS00610 (WP_014579605.1, 282 aa)
- RplC, Ribosomal protein L3 (COG0087): MHP168L_RS00595 (WP_014579602.1, 230 aa)
- RplD, Ribosomal protein L4 (COG0088): MHP168L_RS00600 (WP_014579603.1, 214 aa)
- RplE, Ribosomal protein L5 (COG0094): MHP168L_RS00655 (WP_041361589.1, 181 aa)
- RplF, Ribosomal protein L6P/L9E (COG0097): MHP168L_RS00670 (WP_011206040.1, 179 aa)
- RplI, Ribosomal protein L9 (COG0359): MHP168L_RS03430 (WP_011284368.1, 145 aa)
- RplJ, Ribosomal protein L10 (COG0244): MHP168L_RS03305 (WP_011206469.1, 165 aa)
- RplK, Ribosomal protein L11 (COG0080): MHP168L_RS02510 (WP_014579885.1, 149 aa)
- RplL, Ribosomal protein L7/L12 (COG0222): MHP168L_RS03300 (WP_011206468.1, 121 aa)
- RplM, Ribosomal protein L13 (COG0102): MHP168L_RS03465 (WP_011284373.1, 144 aa)
- RplN, Ribosomal protein L14 (COG0093): MHP168L_RS00645 (WP_011206035.1, 122 aa)
- RplO, Ribosomal protein L15 (COG0200): MHP168L_RS00685 (WP_016340190.1, 147 aa)
- RplP, Ribosomal protein L16/L10AE (COG0197): MHP168L_RS00630 (WP_014579609.1, 136 aa)
- RplQ, Ribosomal protein L17 (COG0203): MHP168L_RS00725 (WP_044277964.1, 120 aa)
- RplR, Ribosomal protein L18 (COG0256): MHP168L_RS00675 (WP_020835591.1, 121 aa)
- RplS, Ribosomal protein L19 (COG0335): MHP168L_RS01630 (WP_014579741.1, 121 aa)
- RplT, Ribosomal protein L20 (COG0292): MHP168L_RS00965 (WP_011283924.1, 117 aa)
- RplU, Ribosomal protein L21 (COG0261): MHP168L_RS00925 (WP_014579645.1, 99 aa)
- RplW, Ribosomal protein L23 (COG0089): MHP168L_RS00605 (WP_014579604.1, 167 aa)
- RplX, Ribosomal protein L24 (COG0198): MHP168L_RS00650 (WP_011290062.1, 107 aa)
- RpmA, Ribosomal protein L27 (COG0211): MHP168L_RS00920 (WP_011206086.1, 84 aa)
- RpmB, Ribosomal protein L28 (COG0227): MHP168L_RS00970 (WP_011283923.1, 64 aa)
- RpmC, Ribosomal protein L29 (COG0255): MHP168L_RS00635 (WP_014579610.1, 121 aa)
- RpmF, Ribosomal protein L32 (COG0333): MHP168L_RS01560 (WP_011284046.1, 65 aa)
- RpmG, Ribosomal protein L33 (COG0267): MHP168L_RS03500 (WP_011206510.1, 50 aa), MHP168L_RS03780 (WP_014580012.1, 46 aa)
- RpmH, Ribosomal protein L34 (COG0230): MHP168L_RS03665 (WP_011206529.1, 47 aa)
- RpmI, Ribosomal protein L35 (COG0291): MHP168L_RS00960 (WP_011206094.1, 64 aa)
- RpmJ, Ribosomal protein L36 (COG0257): MHP168L_RS03705 (WP_011283963.1, 37 aa)
Not found in this genome: RplV (COG0091), RplY (COG1825), RpmD (COG1841), RpmE (COG0254)

Pathway or system: Ribosome 50S subunit.
